A KEGG organism pathway
Organism: Ruminococcus bicirculans (ex Wegman et al. 2014) (Prokaryotes > Bacteria > Clostridia > Ruminococcus)
Genes are placed on KEGG's reference pathway by orthology. The organism may not use every step.
Only part of this genome's gene assignments is listed here.

Reaction sequence 1 (genes listed for only part of it):
1) 5-Phospho-alpha-D-ribose 1-diphosphate + L-Glutamine => 5-Phosphoribosylamine. 5-Phosphoribosylamine + Diphosphate + L-Glutamate <=> L-Glutamine + 5-Phospho-alpha-D-ribose 1-diphosphate + H2O (R01072, EC 2.4.2.14). Catalysed by amidophosphoribosyltransferase: purF (RBI_II00080), purF (RBI_II00081).
2) 5-Phosphoribosylamine => 5'-Phosphoribosylglycinamide. ATP + 5-Phosphoribosylamine + Glycine <=> ADP + Orthophosphate + 5'-Phosphoribosylglycinamide (R04144, EC 6.3.4.13). Catalysed by phosphoribosylamine---glycine ligase: purD (RBI_II00072).
3) 5'-Phosphoribosylglycinamide => 5'-Phosphoribosyl-N-formylglycinamide. 10-Formyltetrahydrofolate + 5'-Phosphoribosylglycinamide <=> Tetrahydrofolate + 5'-Phosphoribosyl-N-formylglycinamide (R04325, EC 2.1.2.2). Catalysed by phosphoribosylglycinamide formyltransferase 1: purN (RBI_II00078).
4) 5'-Phosphoribosyl-N-formylglycinamide => 2-(Formamido)-N1-(5'-phosphoribosyl)acetamidine. ATP + 5'-Phosphoribosyl-N-formylglycinamide + L-Glutamine + H2O <=> ADP + Orthophosphate + 2-(Formamido)-N1-(5'-phosphoribosyl)acetamidine + L-Glutamate (R04463, EC 6.3.5.3). Catalysed by phosphoribosylformylglycinamidine synthase: purL (RBI_I00950).
5) 2-(Formamido)-N1-(5'-phosphoribosyl)acetamidine => Aminoimidazole ribotide. ATP + 2-(Formamido)-N1-(5'-phosphoribosyl)acetamidine <=> ADP + Orthophosphate + Aminoimidazole ribotide (R04208, EC 6.3.3.1). Catalysed by phosphoribosylformylglycinamidine cyclo-ligase: purM (RBI_II00079).
6) Aminoimidazole ribotide => 5-Carboxyamino-1-(5-phospho-D-ribosyl)imidazole. Reaction R07404.
7) 5-Carboxyamino-1-(5-phospho-D-ribosyl)imidazole <=> 1-(5-Phospho-D-ribosyl)-5-amino-4-imidazolecarboxylate (R07405, EC 5.4.99.18). Catalysed by 5-(carboxyamino)imidazole ribonucleotide mutase: purE (RBI_II00083).
8) 1-(5-Phospho-D-ribosyl)-5-amino-4-imidazolecarboxylate <=> 1-(5'-Phosphoribosyl)-5-amino-4-(N-succinocarboxamide)-imidazole. ATP + 1-(5-Phospho-D-ribosyl)-5-amino-4-imidazolecarboxylate + L-Aspartate <=> ADP + Orthophosphate + 1-(5'-Phosphoribosyl)-5-amino-4-(N-succinocarboxamide)-imidazole (R04591, EC 6.3.2.6). Catalysed by phosphoribosylaminoimidazole-succinocarboxamide synthase: purC (RBI_II00082).
9) 1-(5'-Phosphoribosyl)-5-amino-4-(N-succinocarboxamide)-imidazole <=> 1-(5'-Phosphoribosyl)-5-amino-4-imidazolecarboxamide. 1-(5'-Phosphoribosyl)-5-amino-4-(N-succinocarboxamide)-imidazole <=> Fumarate + 1-(5'-Phosphoribosyl)-5-amino-4-imidazolecarboxamide (R04559, EC 4.3.2.2). Catalysed by adenylosuccinate lyase: purB (RBI_I01621).
10) 1-(5'-Phosphoribosyl)-5-amino-4-imidazolecarboxamide => 1-(5'-Phosphoribosyl)-5-formamido-4-imidazolecarboxamide. 10-Formyltetrahydrofolate + 1-(5'-Phosphoribosyl)-5-amino-4-imidazolecarboxamide <=> Tetrahydrofolate + 1-(5'-Phosphoribosyl)-5-formamido-4-imidazolecarboxamide (R04560, EC 2.1.2.3). Catalysed by phosphoribosylaminoimidazolecarboxamide formyltransferase / IMP cyclohydrolase: purH (RBI_II00074).
11) 1-(5'-Phosphoribosyl)-5-formamido-4-imidazolecarboxamide <=> IMP. IMP + H2O <=> 1-(5'-Phosphoribosyl)-5-formamido-4-imidazolecarboxamide (R01127, EC 3.5.4.10). Catalysed by phosphoribosylaminoimidazolecarboxamide formyltransferase / IMP cyclohydrolase: purH; IMP cyclohydrolase: RBI_II00077.

Reaction sequence 2 (genes listed for only part of it):
1) IMP => Xanthosine 5'-phosphate. IMP + NAD+ + H2O <=> Xanthosine 5'-phosphate + NADH + H+ (R01130, EC 1.1.1.205). Catalysed by IMP dehydrogenase: guaB (RBI_I00014).
2) Xanthosine 5'-phosphate => GMP. ATP + Xanthosine 5'-phosphate + Ammonia <=> AMP + Diphosphate + GMP (R01230, EC 6.3.5.2). Catalysed by GMP synthase (glutamine-hydrolysing): guaA (RBI_I02016). Alternatively: ATP + Xanthosine 5'-phosphate + L-Glutamine + H2O <=> AMP + Diphosphate + GMP + L-Glutamate (R01231, EC 6.3.5.2). Catalysed by GMP synthase (glutamine-hydrolysing): guaA.
3) GMP <=> GDP. ATP + GMP <=> ADP + GDP (R00332, EC 2.7.4.8). Catalysed by guanylate kinase: gmk (RBI_I01003).
4) GDP <=> GTP. Reaction R00330.

Reaction sequence 3 (genes listed for only part of it):
1) IMP => N6-(1,2-Dicarboxyethyl)-AMP. GTP + IMP + L-Aspartate <=> GDP + Orthophosphate + N6-(1,2-Dicarboxyethyl)-AMP (R01135, EC 6.3.4.4). Catalysed by adenylosuccinate synthase: purA (RBI_I01031).
2) N6-(1,2-Dicarboxyethyl)-AMP => AMP. N6-(1,2-Dicarboxyethyl)-AMP <=> Fumarate + AMP (R01083, EC 4.3.2.2). Catalysed by adenylosuccinate lyase: purB.
3) AMP <=> ADP. ATP + AMP <=> 2 ADP (R00127, EC 2.7.4.3). Catalysed by adenylate kinase: adk (RBI_I01923).
4) ADP <=> ATP. Reaction R00331.

Further reactions:
  Inosine <=> Hypoxanthine. Inosine + Orthophosphate <=> Hypoxanthine + alpha-D-Ribose 1-phosphate (R01863, EC 2.4.2.1). Catalysed by purine-nucleoside phosphorylase: punA (RBI_I00046).
  Guanosine <=> Guanine. Guanosine + Orthophosphate <=> Guanine + alpha-D-Ribose 1-phosphate (R02147, EC 2.4.2.1). Catalysed by purine-nucleoside phosphorylase: punA.
  D-Ribose 5-phosphate => 5-Phospho-alpha-D-ribose 1-diphosphate. ATP + D-Ribose 5-phosphate <=> AMP + 5-Phospho-alpha-D-ribose 1-diphosphate (R01049, EC 2.7.6.1). Catalysed by ribose-phosphate pyrophosphokinase: prs (RBI_I01137).
  Adenine => Hypoxanthine. Adenine + H2O <=> Hypoxanthine + Ammonia (R01244, EC 3.5.4.2). Catalysed by adenine deaminase: ade (RBI_I01879).
  Hypoxanthine => IMP. IMP + Diphosphate <=> Hypoxanthine + 5-Phospho-alpha-D-ribose 1-diphosphate (R01132, EC 2.4.2.8). Catalysed by hypoxanthine phosphoribosyltransferase: hpt (RBI_I00979).
  Adenine <=> Deoxyadenosine. Deoxyadenosine + Orthophosphate <=> Adenine + 2-Deoxy-D-ribose 1-phosphate (R02557, EC 2.4.2.1). Catalysed by purine-nucleoside phosphorylase: punA.
  dAMP <=> dADP. ATP + dAMP <=> ADP + dADP (R01547, EC 2.7.4.3). Catalysed by adenylate kinase: adk.
  dAMP <=> Deoxyadenosine. dAMP + H2O <=> Deoxyadenosine + Orthophosphate (R02088, EC 3.1.3.89). Catalysed by 5'-deoxynucleotidase: RBI_I01166.
  Deoxyinosine <=> Hypoxanthine. Deoxyinosine + Orthophosphate <=> Hypoxanthine + 2-Deoxy-D-ribose 1-phosphate (R02748, EC 2.4.2.1). Catalysed by purine-nucleoside phosphorylase: punA.
  Adenosine <=> Adenine. Adenosine + Orthophosphate <=> Adenine + alpha-D-Ribose 1-phosphate (R01561, EC 2.4.2.1). Catalysed by purine-nucleoside phosphorylase: punA.
  Xanthine => Xanthosine 5'-phosphate. Xanthosine 5'-phosphate + Diphosphate <=> Xanthine + 5-Phospho-alpha-D-ribose 1-diphosphate (R02142, EC 2.4.2.22, 2.4.2.8). Catalysed by hypoxanthine phosphoribosyltransferase: hpt; xanthine phosphoribosyltransferase: xpt (RBI_I01761).
  Xanthosine <=> Xanthine. Xanthosine + Orthophosphate <=> Xanthine + alpha-D-Ribose 1-phosphate (R02297, EC 2.4.2.1). Catalysed by purine-nucleoside phosphorylase: punA.
  Urea => HCO3- + Ammonia. Urea + 2 H2O <=> HCO3- + 2 Ammonia (R13420, EC 3.5.1.5). Catalysed by urease subunit alpha: ureC (RBI_I01899); urease subunit gamma/beta: ureA (RBI_I01898).
  ATP => AMP. ATP + H2O <=> AMP + Diphosphate (R00087, EC 3.6.1.9). Catalysed by nucleoside triphosphate diphosphatase: mazG (RBI_II00247).
  ATP => dATP. ATP + Formate <=> dATP + CO2 + H2O (R11634, EC 1.1.98.6). Catalysed by ribonucleoside-triphosphate reductase (formate): nrdD (RBI_I01420), nrdD (RBI_I01720).
  Guanine => GMP. GMP + Diphosphate <=> Guanine + 5-Phospho-alpha-D-ribose 1-diphosphate (R01229, EC 2.4.2.22, 2.4.2.8). Catalysed by hypoxanthine phosphoribosyltransferase: hpt; xanthine phosphoribosyltransferase: xpt.
  dGTP => dGMP. dGTP + H2O <=> dGMP + Diphosphate (R01855, EC 3.6.1.-). Catalysed by XTP/dITP diphosphohydrolase: rdgB (RBI_I01368).
  dGMP <=> Deoxyguanosine. dGMP + H2O <=> Deoxyguanosine + Orthophosphate (R01968, EC 3.1.3.89). Catalysed by 5'-deoxynucleotidase: RBI_I01166.
  dGMP <=> dGDP. ATP + dGMP <=> ADP + dGDP (R02090, EC 2.7.4.8). Catalysed by guanylate kinase: gmk.
  N6-Succino-2-amino-2'-deoxyadenylate => dZMP. N6-Succino-2-amino-2'-deoxyadenylate <=> dZMP + Fumarate (R12851, EC 4.3.2.2). Catalysed by adenylosuccinate lyase: purB.
  dZMP => dZDP. dZMP + ATP <=> dZDP + ADP (R12852, EC 2.7.4.8). Catalysed by guanylate kinase: gmk.
  Deoxyguanosine <=> Guanine. Deoxyguanosine + Orthophosphate <=> Guanine + 2-Deoxy-D-ribose 1-phosphate (R01969, EC 2.4.2.1). Catalysed by purine-nucleoside phosphorylase: punA.
  dGTP => Deoxyguanosine. dGTP + H2O <=> Deoxyguanosine + Triphosphate (R01856, EC 3.1.5.1). Catalysed by dGTPase: dgt (RBI_I00218), dgt (RBI_I00220), dgt (RBI_II00138).
  GTP => GMP. GTP + H2O <=> GMP + Diphosphate (R00426, EC 3.6.1.9). Catalysed by nucleoside triphosphate diphosphatase: mazG.
  GTP => Guanosine 3'-diphosphate 5'-triphosphate. ATP + GTP <=> AMP + Guanosine 3'-diphosphate 5'-triphosphate (R00429, EC 2.7.6.5). Catalysed by GTP diphosphokinase / guanosine-3',5'-bis(diphosphate) 3'-diphosphatase: RBI_I01271.
  Guanosine 3',5'-bis(diphosphate) <=> GDP. Guanosine 3',5'-bis(diphosphate) + H2O <=> GDP + Diphosphate (R00336, EC 3.1.7.2). Catalysed by GTP diphosphokinase / guanosine-3',5'-bis(diphosphate) 3'-diphosphatase: RBI_I01271.
  GTP => dGTP. GTP + Formate <=> dGTP + CO2 + H2O (R11633, EC 1.1.98.6). Catalysed by ribonucleoside-triphosphate reductase (formate): nrdD.
  ITP => IMP. ITP + H2O <=> IMP + Diphosphate (R00720, EC 3.6.1.66). Catalysed by XTP/dITP diphosphohydrolase: rdgB; nucleoside triphosphate diphosphatase: mazG.
  ADP-ribose => D-Ribose 5-phosphate. ADP-ribose + H2O <=> AMP + D-Ribose 5-phosphate (R01054, EC 3.6.1.13, 3.6.1.-). Catalysed by ADP-ribose diphosphatase: RBI_I02057.
  alpha-D-Ribose 1-phosphate <=> D-Ribose 5-phosphate (R01057, EC 5.4.2.2). Catalysed by phosphoglucomutase: RBI_II00024.
  XTP => Xanthosine 5'-phosphate. XTP + H2O <=> Xanthosine 5'-phosphate + Diphosphate (R02720, EC 3.6.1.66). Catalysed by XTP/dITP diphosphohydrolase: rdgB.
  dITP => 2'-Deoxyinosine 5'-phosphate. dITP + H2O <=> 2'-Deoxyinosine 5'-phosphate + Diphosphate (R03531, EC 3.6.1.66). Catalysed by XTP/dITP diphosphohydrolase: rdgB.
  2',3'-Cyclic AMP => 3'-AMP. 2',3'-Cyclic AMP + H2O <=> 3'-AMP (R03537, EC 3.1.4.16). Catalysed by 2',3'-cyclic-nucleotide 2'-phosphodiesterase: RBI_I00981.
  2',3'-Cyclic GMP => Guanosine 3'-phosphate. 2',3'-Cyclic GMP + H2O <=> Guanosine 3'-phosphate (R05135, EC 3.1.4.16). Catalysed by 2',3'-cyclic-nucleotide 2'-phosphodiesterase: RBI_I00981.

The pathway described above: Purine metabolism - Ruminococcus bicirculans (ex Wegman et al. 2014)
KEGG pathway rus00230
Class: Metabolism > Nucleotide metabolism

Modules complete in this genome:
  PRPP biosynthesis, ribose-5P => PRPP (M00005)
